Heparin biosynthesis in Callosobruchus maculatus

Class: Glycan metabolism. Proteins placed by automatic annotation (unreviewed entries).

Member: heparosan-N-sulfate-glucuronate 5-epimerase (EC 5.1.3.17). Genes: CALMAC_LOCUS14605 (A0A653D5G0)
  [heparosan-N-sulfate](n) = [heparan-N-sulfate](n) [RHEA:20197]
Other members. Genes: CALMAC_LOCUS4354 (A0A653BWN8)
